AMP biosynthesis via de novo pathway in Candidatus Synechococcus spongiarum

Class: Purine metabolism. Proteins placed by automatic annotation (unreviewed entries).

Sub-pathway: AMP from IMP
Step 1 of 2: adenylosuccinate synthase (EC 6.3.4.4). Genes: purA (FLM9_1115, A0A165AG80)
  IMP + L-aspartate + GTP = N(6)-(1,2-dicarboxyethyl)-AMP + GDP + phosphate + 2 H(+) [RHEA:15753]
